Photosynthesis > CAM/C4 photosynthesis > NAD-dependent malate dehydrogenase
Triticum turgidum, MapMan bin assignment (PLAZA 5.0)

Identifier: 1.4.2
Parent bin: Photosynthesis > CAM/C4 photosynthesis

Genes assigned to this bin (2):
- TRITD1Av1G097410
- TRITD1Bv1G100840
